A KEGG organism pathway
Organism: Aureimonas sp. SA4125 (Prokaryotes > Bacteria > Alphaproteobacteria > Aureimonas)
Projected from a reference pathway through KEGG orthologs, so not all of it need apply to this organism.

Reaction sequence 1:
1) Pyruvate + Thiamin diphosphate => 2-(alpha-Hydroxyethyl)thiamine diphosphate. Pyruvate + Thiamin diphosphate <=> 2-(alpha-Hydroxyethyl)thiamine diphosphate + CO2 (R00014, EC 1.2.4.1). Catalysed by pyruvate dehydrogenase E1 component subunit alpha: pdhA (Sa4125_22190); pyruvate dehydrogenase E1 component subunit beta: Sa4125_22180.
2) 2-(alpha-Hydroxyethyl)thiamine diphosphate + Enzyme N6-(lipoyl)lysine <=> [Dihydrolipoyllysine-residue acetyltransferase] S-acetyldihydrolipoyllysine + Thiamin diphosphate (R03270, EC 1.2.4.1). Catalysed by pyruvate dehydrogenase E1 component subunit alpha: pdhA; pyruvate dehydrogenase E1 component subunit beta: Sa4125_22180.
3) [Dihydrolipoyllysine-residue acetyltransferase] S-acetyldihydrolipoyllysine <=> Acetyl-CoA + Enzyme N6-(dihydrolipoyl)lysine. Acetyl-CoA + Enzyme N6-(dihydrolipoyl)lysine <=> CoA + [Dihydrolipoyllysine-residue acetyltransferase] S-acetyldihydrolipoyllysine (R02569, EC 2.3.1.12). Catalysed by pyruvate dehydrogenase E2 component (dihydrolipoyllysine-residue acetyltransferase): pdhC (Sa4125_22170).
Alternative to steps 1-3: Pyruvate => Acetyl-CoA. Pyruvate + CoA + NAD+ <=> Acetyl-CoA + CO2 + NADH + H+ (R00209, EC 1.2.1.104). Catalysed by pyruvate dehydrogenase E1 component subunit alpha: pdhA; pyruvate dehydrogenase E1 component subunit beta: Sa4125_22180; dihydrolipoyl dehydrogenase: lpdA1 (Sa4125_22150), lpdA2 (Sa4125_43410); pyruvate dehydrogenase E2 component (dihydrolipoyllysine-residue acetyltransferase): pdhC.
4) Enzyme N6-(dihydrolipoyl)lysine <=> Enzyme N6-(lipoyl)lysine. Enzyme N6-(dihydrolipoyl)lysine + NAD+ <=> Enzyme N6-(lipoyl)lysine + NADH + H+ (R07618, EC 1.8.1.4). Catalysed by dihydrolipoyl dehydrogenase: lpdA1, lpdA2.

Reaction sequence 2:
1) (S)-Malate <=> Pyruvate + CO2. (S)-Malate + NADP+ <=> Pyruvate + CO2 + NADPH + H+ (R00216, EC 1.1.1.40). Catalysed by malate dehydrogenase (oxaloacetate-decarboxylating)(NADP+): dme (Sa4125_26480).
2) Pyruvate <=> Phosphoenolpyruvate. ATP + Pyruvate + Orthophosphate <=> AMP + Phosphoenolpyruvate + Diphosphate (R00206, EC 2.7.9.1). Catalysed by pyruvate, orthophosphate dikinase: ppdK (Sa4125_06600).

Further reactions:
Acetyl phosphate <=> Acetate. ATP + Acetate <=> ADP + Acetyl phosphate (R00315, EC 2.7.2.1). Catalysed by acetate kinase: ackA (Sa4125_29050).
Oxaloacetate <=> (S)-Malate. (S)-Malate + NAD+ <=> Oxaloacetate + NADH + H+ (R00342, EC 1.1.1.37). Catalysed by malate dehydrogenase: mdh (Sa4125_43520).
Phosphoenolpyruvate => Pyruvate. ATP + Pyruvate <=> ADP + Phosphoenolpyruvate (R00200, EC 2.7.1.40). Catalysed by pyruvate kinase: Sa4125_10550.
Acetyl phosphate => Acetate. Acetyl phosphate + H2O <=> Acetate + Orthophosphate (R00317, EC 3.6.1.7). Catalysed by acylphosphatase: acyP (Sa4125_23020).
Acetate <=> Acetyl adenylate. ATP + Acetate <=> Diphosphate + Acetyl adenylate (R00316, EC 6.2.1.1). Catalysed by acetyl-CoA synthetase: acsA (Sa4125_43800).
Acetyl adenylate <=> Acetyl-CoA. Acetyl adenylate + CoA <=> AMP + Acetyl-CoA (R00236, EC 6.2.1.1). Catalysed by acetyl-CoA synthetase: acsA.
Acetyl-CoA => Acetoacetyl-CoA. 2 Acetyl-CoA <=> CoA + Acetoacetyl-CoA (R00238, EC 2.3.1.9). Catalysed by acetyl-CoA C-acetyltransferase: Sa4125_07320, Sa4125_37760, Sa4125_40380.
Acetyl-CoA => (S)-Malate. (S)-Malate + CoA <=> Acetyl-CoA + H2O + Glyoxylate (R00472, EC 2.3.3.9). Catalysed by malate synthase: glcB (Sa4125_45130).
Pyruvate => Oxaloacetate. ATP + Pyruvate + HCO3- <=> ADP + Orthophosphate + Oxaloacetate (R00344, EC 6.4.1.1). Catalysed by pyruvate carboxylase: Sa4125_37900.
Acetyl-CoA => Malonyl-CoA. ATP + Acetyl-CoA + HCO3- <=> ADP + Orthophosphate + Malonyl-CoA (R00742, EC 6.4.1.2). Catalysed by acetyl-CoA carboxylase, biotin carboxylase subunit: Sa4125_20410, Sa4125_46740; acetyl-CoA carboxylase carboxyl transferase subunit alpha: accA (Sa4125_36550); acetyl-CoA carboxylase carboxyl transferase subunit beta: accD (Sa4125_44700); acetyl-CoA carboxylase biotin carboxyl carrier protein: accC2 (Sa4125_20420), Sa4125_46730; acetyl-CoA/propionyl-CoA/long-chain acyl-CoA carboxylase, biotin carboxylase, biotin carboxyl carrier protein: Sa4125_47170.
Acetyl-CoA <=> Acetate. Acetyl-CoA + Propanoate <=> Acetate + Propanoyl-CoA (R00928, EC 2.8.3.1). Catalysed by propionate CoA-transferase: Sa4125_40300.
Acetyl-CoA => alpha-Isopropylmalate. alpha-Isopropylmalate + CoA <=> Acetyl-CoA + 3-Methyl-2-oxobutanoic acid + H2O (R01213, EC 2.3.3.13). Catalysed by 2-isopropylmalate synthase: leuA (Sa4125_33960).
(R)-Lactate => Pyruvate. (R)-Lactate + 2 Ferricytochrome c <=> Pyruvate + 2 Ferrocytochrome c + 2 H+ (R00197, EC 1.1.2.4). Catalysed by D-lactate dehydrogenase (cytochrome): Sa4125_30900.
(R)-Lactate <=> Pyruvate. (R)-Lactate + NAD+ <=> Pyruvate + NADH + H+ (R00704, EC 1.1.1.28). Catalysed by D-lactate dehydrogenase: Sa4125_28030.
Oxaloacetate <=> Phosphoenolpyruvate. ATP + Oxaloacetate <=> ADP + Phosphoenolpyruvate + CO2 (R00341, EC 4.1.1.49). Catalysed by phosphoenolpyruvate carboxykinase (ATP): pckA (Sa4125_45790).
Phosphoenolpyruvate => Pyruvate. Nucleoside triphosphate + Pyruvate <=> NDP + Phosphoenolpyruvate (R02320, EC 2.7.1.40). Catalysed by pyruvate kinase: Sa4125_10550.
(S)-Malate <=> Fumarate. (S)-Malate <=> Fumarate + H2O (R01082, EC 4.2.1.2). Catalysed by fumarate hydratase, class II: fumC (Sa4125_03450).
Ethanol <=> Acetaldehyde. Ethanol + NAD+ <=> Acetaldehyde + NADH + H+ (R00754, EC 1.1.1.1). Catalysed by S-(hydroxymethyl)glutathione dehydrogenase / alcohol dehydrogenase: adhC (Sa4125_09980).
(R)-S-Lactoylglutathione => (R)-Lactate. (R)-S-Lactoylglutathione + H2O <=> Glutathione + (R)-Lactate (R01736, EC 3.1.2.6). Catalysed by hydroxyacylglutathione hydrolase: Sa4125_33410, gloB (Sa4125_36720).
(R)-Lactaldehyde <=> Methylglyoxal. (R)-Lactaldehyde + NAD+ <=> Methylglyoxal + NADH + H+ (R02527, EC 1.1.1.79). Catalysed by glyoxylate/hydroxypyruvate reductase: Sa4125_02020.
(R)-S-Lactoylglutathione <=> Methylglyoxal. (R)-S-Lactoylglutathione <=> Glutathione + Methylglyoxal (R02530, EC 4.4.1.5). Catalysed by lactoylglutathione lyase: Sa4125_25720.
Ethanol <=> Acetaldehyde. Ethanol + 2 Ferricytochrome cL <=> Acetaldehyde + 2 Ferrocytochrome cL + 2 H+ (R09127, EC 1.1.2.7). Catalysed by methanol dehydrogenase (cytochrome c) subunit 1: xoxF (Sa4125_26920); methanol dehydrogenase (cytochrome c) subunit 2: Sa4125_26950.

Other genes on the map:
Sa4125_27050: alpha-hydroxy-acid oxidizing enzyme [K29125; EC 1.1.5.15]

Compounds on the reference map, across all species:
Pyruvate; Acetyl-CoA; Acetate; Oxaloacetate; Succinate; Formate; Thiamin diphosphate; Phosphoenolpyruvate; Malonyl-CoA; Acetaldehyde; Fumarate; (S)-Malate; (S)-Lactate; Acetyl phosphate; (R)-Lactate; Acetoacetyl-CoA; (S)-Lactaldehyde; Ethanol; Methylglyoxal; (R)-Lactaldehyde; (R)-2-Hydroxybutane-1,2,4-tricarboxylate; (R)-2-Ethylmalate; alpha-Isopropylmalate; Acetylenedicarboxylate; (R)-S-Lactoylglutathione; 2-Hydroxyethylenedicarboxylate; 2-(alpha-Hydroxyethyl)thiamine diphosphate; Acetyl adenylate; 2-Propylmalate; Enzyme N6-(lipoyl)lysine; Enzyme N6-(dihydrolipoyl)lysine; [Dihydrolipoyllysine-residue acetyltransferase] S-acetyldihydrolipoyllysine

This pathway is Pyruvate metabolism - Aureimonas sp. SA4125.
KEGG pathway auz00620
Class: Metabolism > Carbohydrate metabolism

Modules complete in this genome:
Pyruvate oxidation, pyruvate => acetyl-CoA (M00307)
CAM (Crassulacean acid metabolism), light (M00169)

Related pathways:
Glycolysis / Gluconeogenesis; Citrate cycle (TCA cycle); Fatty acid biosynthesis; Alanine, aspartate and glutamate metabolism; Glycine, serine and threonine metabolism; Valine, leucine and isoleucine biosynthesis; Lysine biosynthesis; Glyoxylate and dicarboxylate metabolism; Propanoate metabolism; Butanoate metabolism; Nicotinate and nicotinamide metabolism
